Glycerol degradation via glycerol kinase pathway in Streptomyces aidingensis

Class: Polyol metabolism. Proteins placed by automatic annotation (unreviewed entries).

Sub-pathway: sn-glycerol 3-phosphate from glycerol
Step 1 of 1: glycerol kinase (EC 2.7.1.30). Genes: glpK (SAMN05421773_114115, A0A1I1S031)
  glycerol + ATP = sn-glycerol 3-phosphate + ADP + H(+) [RHEA:21644]
